Selenocysteinyl-tRNA(Sec) biosynthesis in Leptospira santarosai str. MOR084

Class: Aminoacyl-tRNA biosynthesis. Proteins placed by automatic annotation (unreviewed entries).

Sub-pathway: L-seryl-tRNA(Sec) from L-serine and tRNA(Sec)
Step 1 of 1: serine--tRNA ligase (EC 6.1.1.11). Genes: serS (LEP1GSC179_3555, A0A0E2BAS4)
  tRNA(Sec) + L-serine + ATP = L-seryl-tRNA(Sec) + AMP + diphosphate + H(+) [RHEA:42580]
  tRNA(Ser) + L-serine + ATP = L-seryl-tRNA(Ser) + AMP + diphosphate + H(+) [RHEA:12292]
